Pathway: GnRH secretion - Rattus norvegicus (rat)
KEGG pathway rno04929
Organism: Rattus norvegicus (rat) (Eukaryotes > Animals > Mammals > Rodents)
Derived from the reference map by orthology, which does not show that the pathway is active here.
Class: Organismal Systems > Endocrine system

Hypothalamic gonadotropin-releasing hormone (GnRH) neurons are key regulators of reproduction. They release GnRH into the portal circulation. In turn, GnRH stimulates the pituitary gland to secrete follicle-stimulating hormone and luteinizing hormone (LH) to regulate gonadal functions. Gonadal steroids provide feedback to regulate GnRH release. GnRH neurons express the kisspeptin receptor, GPR 54, and kisspeptins potently stimulate the release of GnRH by depolarising and inducing sustained action potential firing in GnRH neurons. It is also demonstrated that Kisspeptin-GPR54 system positively regulates the GnRH expression  with a time course consistent with activation of Akt and MAP kinase signaling pathways.

## Interactions and regulation
- Cacna1h/Cacna1g/Cacna1i is linked to Trpc5/Trpc4/Trpc1 (relation type not given).
- Gabbr1/Gabbr2 is linked to Kcnj9 group (Kcnj9, Kcnj6, Kcnj5, Kcnj3, Kcnj11) (relation type not given).
- Estradiol-17beta is linked to Kiss1 (relation type not given).
- Kiss1 is linked to Kiss1r (relation type not given).
- Kiss1r is linked to Gna11/Gnaq, Pik3ca group (Pik3ca, Pik3r1, Pik3r2, Pik3cd, Pik3r3, Pik3cb) and Arrb1/Arrb2 (relation type not given).
- Gna11/Gnaq is linked to Plcb1 group (Plcb1, Plcb4, Plcb3, Plcb2) (relation type not given).
- Plcb1 group is linked to Diacylglycerol and D-myo-Inositol 1,4,5-trisphosphate (relation type not given).
- Diacylglycerol is linked to Prkca/Prkcg/Prkcb, Trpc5/Trpc4/Trpc1 and Kcnj9 group (relation type not given).
- Prkca/Prkcg/Prkcb is linked to Kras/Nras/Hras and Kcnn1 group (Kcnn1, Kcnn2, Kcnn3, Kcnn4) (relation type not given).
- Kras/Nras/Hras is linked to Raf1 (relation type not given).
- Raf1 is linked to Map2k1/Map2k2 (relation type not given).
- Map2k1/Map2k2 is linked to Mapk1/Mapk3 (relation type not given).
- Mapk1/Mapk3 is linked to Gnrh1 (relation type not given).
- D-myo-Inositol 1,4,5-trisphosphate is linked to Itpr1/Itpr3/Itpr2 (relation type not given).
- Itpr1/Itpr3/Itpr2 is linked to Calcium cation (relation type not given).
- Calcium cation is linked to Prkca/Prkcg/Prkcb (relation type not given).
- Arrb1/Arrb2 is linked to Mapk1/Mapk3 (relation type not given).
- Pik3ca group is linked to Akt1/Akt2/Akt3 (relation type not given).
- Akt1/Akt2/Akt3 is linked to Gnrh1 (relation type not given).
- Testosterone is linked to Kiss1 (relation type not given).
- Estradiol-17beta is linked to Esr2 and Gper1 (relation type not given).
- Esr2 is linked to Cacna1g, Cacna1h and Cacna1i (relation type not given).

## Genes
- Hcn2 (114244): potassium/sodium hyperpolarization-activated cyclic nucleotide-gated channel 2 [K04955]
- Hcn3 (114245): potassium/sodium hyperpolarization-activated cyclic nucleotide-gated channel 3 [K04956]
- Cacna1f (114493): voltage-dependent L-type calcium channel subunit alpha-1F [K04853]
- Cacna1h (114862): voltage-dependent T-type calcium channel subunit alpha-1H [K04855]
- Kcnj9 (116560): G protein-activated inward rectifier potassium channel 3 [K05002]
- Mapk1 (116590): mitogen-activated protein kinase 1 [K04371; EC 2.7.11.24]
- Cga (116700): glycoprotein hormones alpha chain precursor [K08522]
- 134484121: LOW QUALITY PROTEIN: phosphatidylinositol 4,5-bisphosphate 3-kinase catalytic subunit alpha isoform-like [K00922; EC 2.7.1.153]
- Trpc5 (140933): short transient receptor potential channel 5 [K04968]
- Map2k1 (170851): dual specificity mitogen-activated protein kinase kinase 1 [K04368; EC 2.7.12.2]
- Pik3ca (170911): phosphatidylinositol 4,5-bisphosphate 3-kinase catalytic subunit alpha isoform [K00922; EC 2.7.1.153]
- Gper1 (171104): G-protein coupled estrogen receptor 1 [K04246]
- Akt1 (24185): RAC-alpha serine/threonine-protein kinase [K04456; EC 2.7.11.1]
- Cacna1c (24239): voltage-dependent L-type calcium channel subunit alpha-1C [K04850]
- Kras (24525): GTPase KRas [K07827]
- Nras (24605): GTPase NRas [K07828]
- Plcb1 (24654): 1-phosphatidylinositol 4,5-bisphosphate phosphodiesterase beta-1 [K05858; EC 3.1.4.11]
- Prkca (24680): protein kinase C alpha type [K02677; EC 2.7.11.13]
- Prkcg (24681): protein kinase C gamma type [K19663; EC 2.7.11.13]
- Raf1 (24703): RAF proto-oncogene serine/threonine-protein kinase [K04366; EC 2.7.11.1]
- Prkcb (25023): protein kinase C beta type isoform 2 [K19662; EC 2.7.11.13]
- Plcb4 (25031): 1-phosphatidylinositol 4,5-bisphosphate phosphodiesterase beta-4 [K05858; EC 3.1.4.11]
- Esr2 (25149): estrogen receptor beta [K08551]
- Gnrh1 (25194): progonadoliberin-1 precursor [K05252]
- Akt2 (25233): RAC-beta serine/threonine-protein kinase [K04456; EC 2.7.11.1]
- Itpr1 (25262): inositol 1,4,5-trisphosphate receptor type 1 isoform 3 [K04958]
- Lhb (25329): lutropin subunit beta isoform 1 precursor [K08521]
- Spp1 (25353): osteopontin precursor [K06250]
- Arrb1 (25387): beta-arrestin-1 [K04439]
- Arrb2 (25388): beta-arrestin-2 [K04439]
- Pik3r1 (25513): phosphatidylinositol 3-kinase regulatory subunit alpha [K02649]
- Itpr3 (25679): inositol 1,4,5-trisphosphate receptor type 3 [K04960]
- Kcnj6 (25743): G protein-activated inward rectifier potassium channel 2 isoform 1 [K05000]
- Kiss1 (289023): metastasis-suppressor KiSS-1 precursor [K23140]
- Plcb3 (29322): 1-phosphatidylinositol 4,5-bisphosphate phosphodiesterase beta-3 [K05858; EC 3.1.4.11]
- Hras (293621): GTPase HRas [K02833]
- Akt3 (29414): RAC-gamma serine/threonine-protein kinase [K04456; EC 2.7.11.1]
- Kcnj5 (29713): G protein-activated inward rectifier potassium channel 4 [K04999]
- Cacna1d (29716): voltage-dependent L-type calcium channel subunit alpha-1D [K04851]
- Cacna1g (29717): voltage-dependent T-type calcium channel subunit alpha-1G isoform 1 [K04854]
- Pik3r2 (29741): phosphatidylinositol 3-kinase regulatory subunit beta [K02649]
- Pik3cd (366508): phosphatidylinositol 4,5-bisphosphate 3-kinase catalytic subunit delta isoform [K00922; EC 2.7.1.153]
- Hrasl1 (367858): GTPase HRas [K02833]
- Kcnj3 (50599): G protein-activated inward rectifier potassium channel 1 [K04997]
- Mapk3 (50689): mitogen-activated protein kinase 3 [K04371; EC 2.7.11.24]
- Kcnn1 (54261): small conductance calcium-activated potassium channel protein 1 [K04942]
- Kcnn2 (54262): small conductance calcium-activated potassium channel protein 2 isoform 2 [K04943]
- Kcnn3 (54263): small conductance calcium-activated potassium channel protein 3 [K04944]
- Cacna1i (56827): voltage-dependent T-type calcium channel subunit alpha-1I [K04856]
- Map2k2 (58960): dual specificity mitogen-activated protein kinase kinase 2 [K04369; EC 2.7.12.2]
- Pik3r3 (60664): phosphatidylinositol 3-kinase regulatory subunit gamma [K02649]
- Kcnn4 (65206): intermediate conductance calcium-activated potassium channel protein 4 isoform a [K04945]
- Cacna1s (682930): voltage-dependent L-type calcium channel subunit alpha-1S [K04857]
- Kiss1r (78976): kiSS-1 receptor isoform 1 [K08374]
- Gabbr1 (81657): gamma-aminobutyric acid type B receptor subunit 1 precursor [K04615]
- Gna11 (81662): guanine nucleotide-binding protein subunit alpha-11 [K04635]
- Gnaq (81666): guanine nucleotide-binding protein G(q) subunit alpha [K04634]
- Itpr2 (81678): inositol 1,4,5-trisphosphate receptor type 2 [K04959]
- Kcnj11 (83535): ATP-sensitive inward rectifier potassium channel 11 [K05004]
- Gabbr2 (83633): gamma-aminobutyric acid type B receptor subunit 2 precursor [K04615]
- Hcn1 (84390): potassium/sodium hyperpolarization-activated cyclic nucleotide-gated channel 1 [K04954]
- Trpc4 (84494): short transient receptor potential channel 4 isoform beta [K04967]
- Plcb2 (85240): 1-phosphatidylinositol 4,5-bisphosphate phosphodiesterase beta-2 [K05858; EC 3.1.4.11]
- Pik3cb (85243): phosphatidylinositol 4,5-bisphosphate 3-kinase catalytic subunit beta isoform [K00922; EC 2.7.1.153]
- Trpc1 (89821): short transient receptor potential channel 1 isoform 2 [K04964]

## Compounds on the reference map, across all species
Calcium cation; Diacylglycerol; Potassium cation; 4-Aminobutanoate; Testosterone; Estradiol-17beta; D-myo-Inositol 1,4,5-trisphosphate; Sodium cation; 1-Phosphatidyl-D-myo-inositol 4,5-bisphosphate

## Related pathways
- MAPK signaling pathway; Calcium signaling pathway; PI3K-Akt signaling pathway; GnRH signaling pathway; Ovarian steroidogenesis; Estrogen signaling pathway

## References
- Ronnekleiv OK and Kelly MJ. Kisspeptin excitation of GnRH neurons. Adv Exp Med Biol 784:113-31 (2013) doi:10.1007/978-1-4614-6199-9_6
- Beltramo M et al. Cellular mechanisms and integrative timing of neuroendocrine control of GnRH secretion by kisspeptin. Mol Cell Endocrinol 382:387-399 (2014) doi:10.1016/j.mce.2013.10.015
- Oakley AE et al. Kisspeptin signaling in the brain. Endocr Rev 30:713-43 (2009) doi:10.1210/er.2009-0005
- Pinilla L et al. Kisspeptins and reproduction: physiological roles and regulatory mechanisms. Physiol Rev 92:1235-316 (2012) doi:10.1152/physrev.00037.2010
- d'Anglemont de Tassigny X and Colledge WH. The role of kisspeptin signaling in reproduction. Physiology (Bethesda) 25:207-17 (2010) doi:10.1152/physiol.00009.2010
- Tena-Sempere M. Kisspeptin signaling in the brain: recent developments and future challenges. Mol Cell Endocrinol 314:164-9 (2010) doi:10.1016/j.mce.2009.05.004
- Colledge WH. Kisspeptins and GnRH neuronal signalling. Trends Endocrinol Metab 20:115-21 (2009) doi:10.1016/j.tem.2008.10.005
- Roa J et al. Kisspeptins and the control of gonadotropin secretion in male and female rodents. Peptides 30:57-66 (2009) doi:10.1016/j.peptides.2008.08.009
- Piet R et al. Electrical properties of kisspeptin neurons and their regulation of GnRH neurons. Front Neuroendocrinol 36:15-27 (2015) doi:10.1016/j.yfrne.2014.05.006
- Zhang C et al. Kisspeptin activation of TRPC4 channels in female GnRH neurons requires PIP2 depletion and cSrc kinase activation. Endocrinology 154:2772-83 (2013) doi:10.1210/en.2013-1180
- Ronnekleiv OK et al. Regulation of endogenous conductances in GnRH neurons by estrogens. Brain Res 1364:25-34 (2010) doi:10.1016/j.brainres.2010.08.096
- Ronnekleiv OK et al. Kisspeptin and Gonadotropin-Releasing Hormone Neuronal Excitability: Molecular Mechanisms Driven by 17beta-Estradiol. Neuroendocrinology 102:184-93 (2015) doi:10.1159/000370311
- Zhang XB and Spergel DJ. Kisspeptin inhibits high-voltage activated Ca2+ channels in GnRH neurons via multiple Ca2+ influx and release pathways. Neuroendocrinology 96:68-80 (2012) doi:10.1159/000335985
- Novaira HJ et al. Kisspeptin increases GnRH mRNA expression and secretion in GnRH secreting neuronal cell lines. Mol Cell Endocrinol 311:126-34 (2009) doi:10.1016/j.mce.2009.06.011
- Glanowska KM and Moenter SM. Differential regulation of GnRH secretion in the preoptic area (POA) and the median eminence (ME) in male mice. Endocrinology 156:231-41 (2015) doi:10.1210/en.2014-1458
- Szereszewski JM et al. GPR54 regulates ERK1/2 activity and hypothalamic gene expression in a Galpha(q/11) and beta-arrestin-dependent manner. PLoS One 5:e12964 (2010) doi:10.1371/journal.pone.0012964
- Zhang C et al. 17Beta-estradiol regulation of T-type calcium channels in gonadotropin-releasing hormone neurons. J Neurosci 29:10552-62 (2009) doi:10.1523/JNEUROSCI.2962-09.2009
- Terasaka T et al. Mutual interaction of kisspeptin, estrogen and bone morphogenetic protein-4 activity in GnRH regulation by GT1-7 cells. Mol Cell Endocrinol 381:8-15 (2013) doi:10.1016/j.mce.2013.07.009
- Radovick S et al. Estrogenic regulation of the GnRH neuron. Front Endocrinol (Lausanne) 3:52 (2012) doi:10.3389/fendo.2012.00052
- Dungan HM et al. Minireview: kisspeptin neurons as central processors in the regulation of gonadotropin-releasing hormone secretion. Endocrinology 147:1154-8 (2006) doi:10.1210/en.2005-1282
- Kato M et al. The SK channel blocker apamin inhibits slow afterhyperpolarization currents in rat gonadotropin-releasing hormone neurones. J Physiol 574:431-42 (2006) doi:10.1113/jphysiol.2006.110155
- Zhang C et al. Kisspeptin inhibits a slow afterhyperpolarization current via protein kinase C and reduces spike frequency adaptation in GnRH neurons. Am J Physiol Endocrinol Metab 304:E1237-44 (2013) doi:10.1152/ajpendo.00058.2013
